# Phytohormone action > signalling peptides > CRP (cysteine-rich-peptide) category > RALF/RALFL-peptide activity > RALF-peptide receptor (CrRLK1L)

Organism: Digitaria exilis
Source: MapMan bin assignment (PLAZA 5.0)

Genes assigned to this bin (13):
Dexi2B01G0002710, Dexi3A01G0009310, Dexi3A01G0012490, Dexi3B01G0012660, Dexi4A01G0001450, Dexi4B01G0001600, Dexi5A01G0004890, Dexi5A01G0011090, Dexi5B01G0011370, Dexi9A01G0007980, Dexi9A01G0036740, Dexi9B01G0007550, Dexi9B01G0035400

Identifier: 11.10.2.4.2
Parent bin: Phytohormone action > signalling peptides > CRP (cysteine-rich-peptide) category > RALF/RALFL-peptide activity
